Regulon: Cucsa.349500 targets
Species: Cucumis sativus
Database: PlantRegMap
Method: promoter scan with the factor's binding motif, no further support

Genes with the motif in their promoter (873):
Cucsa.155940, Cucsa.370550, Cucsa.302360, Cucsa.120410, Cucsa.217940, Cucsa.321530, Cucsa.184050, Cucsa.014700, Cucsa.042790, Cucsa.392080, Cucsa.165420, Cucsa.239280, Cucsa.196310, Cucsa.031760, Cucsa.024110, Cucsa.059890, Cucsa.120830, Cucsa.283880, Cucsa.375260, Cucsa.365140, Cucsa.253090, Cucsa.115890, Cucsa.350920, Cucsa.094970, Cucsa.112620,
Cucsa.232250, Cucsa.321280, Cucsa.219730, Cucsa.090990, Cucsa.044080, Cucsa.283650, Cucsa.089200, Cucsa.181240, Cucsa.139320, Cucsa.106670, Cucsa.288960, Cucsa.240500, Cucsa.254130, Cucsa.155970, Cucsa.055990, Cucsa.109950, Cucsa.026550, Cucsa.041980, Cucsa.059060, Cucsa.323250, Cucsa.083410, Cucsa.129660, Cucsa.050950, Cucsa.112790, Cucsa.058440,
Cucsa.377860, Cucsa.310340, Cucsa.283500, Cucsa.063190, Cucsa.149350, Cucsa.236100, Cucsa.303570, Cucsa.112540, Cucsa.349310, Cucsa.198530, Cucsa.032960, Cucsa.075810, Cucsa.136710, Cucsa.232770, Cucsa.095630, Cucsa.378670, Cucsa.011600, Cucsa.098270, Cucsa.343180, Cucsa.156920, Cucsa.321600, Cucsa.101980, Cucsa.316100, Cucsa.362960, Cucsa.200200,
Cucsa.112440, Cucsa.195100, Cucsa.122990, Cucsa.051100, Cucsa.370530, Cucsa.101880, Cucsa.357240, Cucsa.198760, Cucsa.120470, Cucsa.392530, Cucsa.045050, Cucsa.331950, Cucsa.006230, Cucsa.342510, Cucsa.325250, Cucsa.349290, Cucsa.285260, Cucsa.158610, Cucsa.127390, Cucsa.312480, Cucsa.114680, Cucsa.365070, Cucsa.043610, Cucsa.377930, Cucsa.275620,
Cucsa.185110, Cucsa.368920, Cucsa.267230, Cucsa.188400, Cucsa.102420, Cucsa.010950, Cucsa.139080, Cucsa.291270, Cucsa.281840, Cucsa.044840, Cucsa.011170, Cucsa.174530, Cucsa.021440, Cucsa.012230, Cucsa.150070, Cucsa.303760, Cucsa.312370, Cucsa.332350, Cucsa.252120, Cucsa.382110, Cucsa.274730, Cucsa.037180, Cucsa.116310, Cucsa.200420, Cucsa.081970,
Cucsa.056560, Cucsa.130460, Cucsa.252330, Cucsa.321020, Cucsa.103840, Cucsa.242720, Cucsa.075840, Cucsa.157060, Cucsa.395650, Cucsa.102470, Cucsa.019380, Cucsa.020770, Cucsa.280800, Cucsa.118970, Cucsa.193420, Cucsa.317340, Cucsa.215260, Cucsa.398070, Cucsa.360730, Cucsa.121440, Cucsa.026570, Cucsa.332560, Cucsa.299630, Cucsa.046240, Cucsa.193270,
Cucsa.074600, Cucsa.026860, Cucsa.220020, Cucsa.397370, Cucsa.250610, Cucsa.163000, Cucsa.088670, Cucsa.108070, Cucsa.375290, Cucsa.139800, Cucsa.283340, Cucsa.154520, Cucsa.161790, Cucsa.241710, Cucsa.234250, Cucsa.130750, Cucsa.143360, Cucsa.366470, Cucsa.338850, Cucsa.095680, Cucsa.255140, Cucsa.248870, Cucsa.029540, Cucsa.271530, Cucsa.356490,
Cucsa.350740, Cucsa.108000, Cucsa.114620, Cucsa.384740, Cucsa.384710, Cucsa.045240, Cucsa.077440, Cucsa.271930, Cucsa.367050, Cucsa.010980, Cucsa.044880, Cucsa.189410, Cucsa.300740, Cucsa.176870, Cucsa.257000, Cucsa.308000, Cucsa.197340, Cucsa.392070, Cucsa.176320, Cucsa.116100, Cucsa.260020, Cucsa.191660, Cucsa.271360, Cucsa.385710, Cucsa.073340,
Cucsa.328050, Cucsa.099200, Cucsa.299440, Cucsa.083190, Cucsa.105970, Cucsa.241750, Cucsa.107360, Cucsa.135690, Cucsa.098770, Cucsa.130190, Cucsa.215310, Cucsa.143740, Cucsa.207420, Cucsa.111570, Cucsa.088950, Cucsa.170040, Cucsa.134540, Cucsa.241540, Cucsa.232070, Cucsa.372040, Cucsa.125280, Cucsa.286620, Cucsa.123490, Cucsa.353280, Cucsa.323230,
Cucsa.129010, Cucsa.098430, Cucsa.142930, Cucsa.306010, Cucsa.149750, Cucsa.283870, Cucsa.368460, Cucsa.252940, Cucsa.066580, Cucsa.307260, Cucsa.106020, Cucsa.061540, Cucsa.361140, Cucsa.113140, Cucsa.365250, Cucsa.245400, Cucsa.136250, Cucsa.121410, Cucsa.107960, Cucsa.089180, Cucsa.123330, Cucsa.109280, Cucsa.202510, Cucsa.281910, Cucsa.194390,
Cucsa.037800, Cucsa.155420, Cucsa.185620, Cucsa.286340, Cucsa.356130, Cucsa.303440, Cucsa.349520, Cucsa.096520, Cucsa.272280, Cucsa.116630, Cucsa.349480, Cucsa.119600, Cucsa.142870, Cucsa.137630, Cucsa.206810, Cucsa.314450, Cucsa.108150, Cucsa.307550, Cucsa.228290, Cucsa.090980, Cucsa.219250, Cucsa.386610, Cucsa.079160, Cucsa.392450, Cucsa.158130,
Cucsa.367920, Cucsa.162670, Cucsa.328000, Cucsa.012840, Cucsa.126860, Cucsa.099820, Cucsa.138970, Cucsa.352550, Cucsa.242670, Cucsa.113370, Cucsa.234140, Cucsa.045730, Cucsa.038820, Cucsa.045740, Cucsa.125300, Cucsa.303750, Cucsa.322280, Cucsa.247820, Cucsa.109660, Cucsa.280810, Cucsa.286550, Cucsa.286260, Cucsa.217530, Cucsa.102870, Cucsa.176290,
Cucsa.184720, Cucsa.140570, Cucsa.393870, Cucsa.364700, Cucsa.357490, Cucsa.007240, Cucsa.032770, Cucsa.258540, Cucsa.109090, Cucsa.090110, Cucsa.288500, Cucsa.333940, Cucsa.138760, Cucsa.325790, Cucsa.339720, Cucsa.216130, Cucsa.004530, Cucsa.311840, Cucsa.313440, Cucsa.119700, Cucsa.114400, Cucsa.197020, Cucsa.271440, Cucsa.031410, Cucsa.328220,
Cucsa.357670, Cucsa.341790, Cucsa.103380, Cucsa.232300, Cucsa.339340, Cucsa.147760, Cucsa.250140, Cucsa.153100, Cucsa.237150, Cucsa.112480, Cucsa.057800, Cucsa.353860, Cucsa.119650, Cucsa.092320, Cucsa.072910, Cucsa.212650, Cucsa.323010, Cucsa.272160, Cucsa.119980, Cucsa.076470, Cucsa.147590, Cucsa.201410, Cucsa.008280, Cucsa.275530, Cucsa.284760,
Cucsa.301890, Cucsa.109740, Cucsa.118450, Cucsa.388650, Cucsa.352730, Cucsa.338680, Cucsa.124600, Cucsa.369490, Cucsa.381080, Cucsa.245620, Cucsa.352870, Cucsa.188130, Cucsa.143470, Cucsa.118800, Cucsa.069190, Cucsa.058750, Cucsa.011410, Cucsa.185200, Cucsa.134520, Cucsa.202520, Cucsa.205520, Cucsa.062050, Cucsa.150740, Cucsa.259560, Cucsa.046970,
Cucsa.023750, Cucsa.260490, Cucsa.139310, Cucsa.218820, Cucsa.395040, Cucsa.181790, Cucsa.260410, Cucsa.303160, Cucsa.085580, Cucsa.357600, Cucsa.323240, Cucsa.083630, Cucsa.162710, Cucsa.048960, Cucsa.205260, Cucsa.291700, Cucsa.138750, Cucsa.050850, Cucsa.102820, Cucsa.301820, Cucsa.372350, Cucsa.119350, Cucsa.341800, Cucsa.149890, Cucsa.047870,
Cucsa.107970, Cucsa.158670, Cucsa.172960, Cucsa.111690, Cucsa.254860, Cucsa.147840, Cucsa.259210, Cucsa.177220, Cucsa.349420, Cucsa.112300, Cucsa.349400, Cucsa.285860, Cucsa.197040, Cucsa.180700, Cucsa.232410, Cucsa.065950, Cucsa.121740, Cucsa.279500, Cucsa.260380, Cucsa.338860, Cucsa.140360, Cucsa.369500, Cucsa.357590, Cucsa.308940, Cucsa.334220,
Cucsa.220060, Cucsa.271430, Cucsa.102530, Cucsa.160210, Cucsa.363900, Cucsa.239490, Cucsa.044730, Cucsa.303050, Cucsa.048230, Cucsa.345740, Cucsa.040650, Cucsa.240760, Cucsa.114370, Cucsa.069240, Cucsa.116640, Cucsa.212680, Cucsa.048630, Cucsa.136070, Cucsa.146550, Cucsa.383880, Cucsa.293490, Cucsa.111480, Cucsa.245820, Cucsa.383290, Cucsa.236580,
Cucsa.175430, Cucsa.176570, Cucsa.244320, Cucsa.192300, Cucsa.045260, Cucsa.043550, Cucsa.152920, Cucsa.385270, Cucsa.067030, Cucsa.045750, Cucsa.368690, Cucsa.196400, Cucsa.132970, Cucsa.157340, Cucsa.032290, Cucsa.005300, Cucsa.074180, Cucsa.337410, Cucsa.099390, Cucsa.161950, Cucsa.251490, Cucsa.236600, Cucsa.047690, Cucsa.066440, Cucsa.074610,
Cucsa.319410, Cucsa.087960, Cucsa.125530, Cucsa.215300, Cucsa.164690, Cucsa.353290, Cucsa.334190, Cucsa.385790, Cucsa.381800, Cucsa.045080, Cucsa.254300, Cucsa.161180, Cucsa.077010, Cucsa.096450, Cucsa.384930, Cucsa.085880, Cucsa.034610, Cucsa.271750, Cucsa.250530, Cucsa.042060, Cucsa.102260, Cucsa.092160, Cucsa.173560, Cucsa.258370, Cucsa.195660,
Cucsa.138450, Cucsa.122200, Cucsa.086970, Cucsa.259680, Cucsa.303630, Cucsa.219310, Cucsa.117880, Cucsa.338270, Cucsa.012070, Cucsa.133530, Cucsa.143260, Cucsa.321520, Cucsa.132310, Cucsa.098530, Cucsa.159020, Cucsa.355960, Cucsa.309050, Cucsa.139180, Cucsa.355850, Cucsa.151910, Cucsa.350540, Cucsa.395030, Cucsa.136700, Cucsa.333860, Cucsa.206000,
Cucsa.180540, Cucsa.136260, Cucsa.095220, Cucsa.136470, Cucsa.251910, Cucsa.385390, Cucsa.285490, Cucsa.109640, Cucsa.025120, Cucsa.160320, Cucsa.332470, Cucsa.005180, Cucsa.395520, Cucsa.196900, Cucsa.044940, Cucsa.197210, Cucsa.146990, Cucsa.125080, Cucsa.245840, Cucsa.245740, Cucsa.380550, Cucsa.221820, Cucsa.151920, Cucsa.283080, Cucsa.031310,
Cucsa.257560, Cucsa.091520, Cucsa.181700, Cucsa.147000, Cucsa.007310, Cucsa.077690, Cucsa.079370, Cucsa.231850, Cucsa.043680, Cucsa.098780, Cucsa.271570, Cucsa.113190, Cucsa.103270, Cucsa.384850, Cucsa.257520, Cucsa.244240, Cucsa.088250, Cucsa.364340, Cucsa.122930, Cucsa.042540, Cucsa.352410, Cucsa.239880, Cucsa.054230, Cucsa.394290, Cucsa.044130,
Cucsa.282760, Cucsa.245630, Cucsa.312200, Cucsa.273250, Cucsa.179030, Cucsa.104020, Cucsa.241720, Cucsa.044110, Cucsa.105960, Cucsa.013640, Cucsa.077040, Cucsa.097000, Cucsa.093370, Cucsa.283570, Cucsa.108550, Cucsa.135710, Cucsa.273870, Cucsa.135200, Cucsa.285080, Cucsa.065920, Cucsa.010580, Cucsa.012680, Cucsa.095060, Cucsa.240680, Cucsa.011740,
Cucsa.242130, Cucsa.175890, Cucsa.109130, Cucsa.119000, Cucsa.075290, Cucsa.167100, Cucsa.319630, Cucsa.341120, Cucsa.172940, Cucsa.077170, Cucsa.066780, Cucsa.077250, Cucsa.201480, Cucsa.260350, Cucsa.352440, Cucsa.175690, Cucsa.325990, Cucsa.349800, Cucsa.152680, Cucsa.372790, Cucsa.124580, Cucsa.205100, Cucsa.094420, Cucsa.239610, Cucsa.102430,
Cucsa.165660, Cucsa.396130, Cucsa.093420, Cucsa.392460, Cucsa.020110, Cucsa.127040, Cucsa.310500, Cucsa.311020, Cucsa.213660, Cucsa.113680, Cucsa.285300, Cucsa.254160, Cucsa.302720, Cucsa.079490, Cucsa.387950, Cucsa.363240, Cucsa.134380, Cucsa.313600, Cucsa.056090, Cucsa.123680, Cucsa.271980, Cucsa.349280, Cucsa.052560, Cucsa.102900, Cucsa.120210,
Cucsa.228780, Cucsa.387750, Cucsa.219240, Cucsa.119940, Cucsa.251240, Cucsa.239570, Cucsa.094360, Cucsa.231890, Cucsa.106520, Cucsa.298520, Cucsa.161880, Cucsa.052810, Cucsa.363760, Cucsa.104060, Cucsa.047980, Cucsa.159780, Cucsa.098330, Cucsa.105680, Cucsa.394170, Cucsa.098310, Cucsa.356680, Cucsa.073010, Cucsa.094100, Cucsa.092220, Cucsa.379700,
Cucsa.047130, Cucsa.365670, Cucsa.394570, Cucsa.117900, Cucsa.232340, Cucsa.176360, Cucsa.384980, Cucsa.245640, Cucsa.009250, Cucsa.192310, Cucsa.084440, Cucsa.111110, Cucsa.047570, Cucsa.308640, Cucsa.342120, Cucsa.342250, Cucsa.195130, Cucsa.090190, Cucsa.251820, Cucsa.119340, Cucsa.147900, Cucsa.109570, Cucsa.308260, Cucsa.166230, Cucsa.327710,
Cucsa.357540, Cucsa.184370, Cucsa.106490, Cucsa.119310, Cucsa.062930, Cucsa.255730, Cucsa.108380, Cucsa.109990, Cucsa.029870, Cucsa.322310, Cucsa.165190, Cucsa.066950, Cucsa.114820, Cucsa.148010, Cucsa.161640, Cucsa.259410, Cucsa.273910, Cucsa.165210, Cucsa.193070, Cucsa.143250, Cucsa.067240, Cucsa.044570, Cucsa.118830, Cucsa.395680, Cucsa.104860,
Cucsa.343270, Cucsa.109930, Cucsa.049930, Cucsa.129510, Cucsa.085810, Cucsa.059870, Cucsa.091660, Cucsa.342340, Cucsa.355580, Cucsa.076290, Cucsa.363320, Cucsa.076410, Cucsa.285220, Cucsa.304230, Cucsa.077400, Cucsa.385830, Cucsa.160580, Cucsa.259620, Cucsa.160270, Cucsa.045840, Cucsa.100270, Cucsa.358610, Cucsa.254070, Cucsa.199060, Cucsa.022600,
Cucsa.040320, Cucsa.250110, Cucsa.142510, Cucsa.368500, Cucsa.186150, Cucsa.316090, Cucsa.107860, Cucsa.209370, Cucsa.330290, Cucsa.184320, Cucsa.162090, Cucsa.112570, Cucsa.273130, Cucsa.395540, Cucsa.013910, Cucsa.075830, Cucsa.333410, Cucsa.163090, Cucsa.196880, Cucsa.045230, Cucsa.302180, Cucsa.102830, Cucsa.067020, Cucsa.286540, Cucsa.394180,
Cucsa.159930, Cucsa.201940, Cucsa.253190, Cucsa.240950, Cucsa.120810, Cucsa.396070, Cucsa.176340, Cucsa.298570, Cucsa.104610, Cucsa.095860, Cucsa.363020, Cucsa.268950, Cucsa.166140, Cucsa.018430, Cucsa.239340, Cucsa.313200, Cucsa.166970, Cucsa.213110, Cucsa.275820, Cucsa.175470, Cucsa.280550, Cucsa.264130, Cucsa.177230, Cucsa.147830, Cucsa.321710,
Cucsa.121560, Cucsa.136020, Cucsa.290260, Cucsa.257990, Cucsa.152740, Cucsa.241650, Cucsa.388230, Cucsa.054520, Cucsa.265610, Cucsa.104500, Cucsa.306970, Cucsa.264780, Cucsa.103410, Cucsa.245550, Cucsa.280630, Cucsa.085920, Cucsa.185920, Cucsa.087450, Cucsa.011310, Cucsa.282810, Cucsa.253790, Cucsa.091850, Cucsa.258620, Cucsa.174110, Cucsa.045460,
Cucsa.302380, Cucsa.034710, Cucsa.032950, Cucsa.326870, Cucsa.126720, Cucsa.052650, Cucsa.151230, Cucsa.051220, Cucsa.360910, Cucsa.158320, Cucsa.135610, Cucsa.242590, Cucsa.363310, Cucsa.353200, Cucsa.026870, Cucsa.345970, Cucsa.100880, Cucsa.322920, Cucsa.319820, Cucsa.109500.1, Cucsa.043410, Cucsa.239950, Cucsa.340230, Cucsa.174610, Cucsa.397350,
Cucsa.264750, Cucsa.090900, Cucsa.359120, Cucsa.395740, Cucsa.078030, Cucsa.383360, Cucsa.136740, Cucsa.147970, Cucsa.127470, Cucsa.162970, Cucsa.114300, Cucsa.284600, Cucsa.272140, Cucsa.228210, Cucsa.239660, Cucsa.241580, Cucsa.104390, Cucsa.339390, Cucsa.158870, Cucsa.121430, Cucsa.325860, Cucsa.176110, Cucsa.117030
